Thiamine diphosphate biosynthesis in Clavibacter michiganensis

Class: Cofactor biosynthesis. Proteins placed by automatic annotation (unreviewed entries).

Sub-pathway: 4-methyl-5-(2-phosphoethyl)-thiazole from 5-(2-hydroxyethyl)-4-methylthiazole
Step 1 of 1: hydroxyethylthiazole kinase (EC 2.7.1.50). Genes: thiM (BFL37_07455, A0A251YM88)
  5-(2-hydroxyethyl)-4-methylthiazole + ATP = 4-methyl-5-(2-phosphooxyethyl)-thiazole + ADP + H(+) [RHEA:24212]

Sub-pathway: thiamine phosphate from 4-amino-2-methyl-5-diphosphomethylpyrimidine and 4-methyl-5-(2-phosphoethyl)-thiazole
Step 1 of 1: thiamine phosphate synthase (EC 2.5.1.3); hydroxymethylpyrimidine kinase (EC 2.7.1.49); phosphooxymethylpyrimidine kinase (EC 2.7.4.7). Genes: thiD (BFL37_07460, A0A251YM89)
  2-(2-carboxy-4-methylthiazol-5-yl)ethyl phosphate + 4-amino-2-methyl-5-(diphosphooxymethyl)pyrimidine + 2 H(+) = thiamine phosphate + CO2 + diphosphate [RHEA:47848]
  4-methyl-5-(2-phosphooxyethyl)-thiazole + 4-amino-2-methyl-5-(diphosphooxymethyl)pyrimidine + H(+) = thiamine phosphate + diphosphate [RHEA:22328]
  2-[(2R,5Z)-2-carboxy-4-methylthiazol-5(2H)-ylidene]ethyl phosphate + 4-amino-2-methyl-5-(diphosphooxymethyl)pyrimidine + 2 H(+) = thiamine phosphate + CO2 + diphosphate [RHEA:47844]
  4-amino-5-hydroxymethyl-2-methylpyrimidine + ATP = 4-amino-2-methyl-5-(phosphooxymethyl)pyrimidine + ADP + H(+) [RHEA:23096]
  4-amino-2-methyl-5-(phosphooxymethyl)pyrimidine + ATP = 4-amino-2-methyl-5-(diphosphooxymethyl)pyrimidine + ADP [RHEA:19893]

Sub-pathway: thiamine diphosphate from thiamine phosphate
Step 1 of 1: thiamine-phosphate kinase (EC 2.7.4.16). Genes: thiL_1 (BFL37_08270, A0A251YKU8)
  thiamine phosphate + ATP = thiamine diphosphate + ADP [RHEA:15913]
